pyrimidine deoxyribonucleotides de novo biosynthesis II

Organism: Tarenaya hassleriana
Source: SpiderflowerCyc enzyme list, placed on PMN pathways by enzyme name (computationally predicted pathway/genome database)

Identifier: PWY-7187
Pathway class: Pyrimidine Deoxyribonucleotide De Novo Biosynthesis
Part of: superpathway of pyrimidine deoxyribonucleotides de novo biosynthesis (E. coli)
Linked pathways: dCTP -> pyrimidine deoxyribonucleotides de novo biosynthesis I
Evidence in the reference record: experimental

Reaction steps:
1. formate + CTP + H+ => dCTP + CO2 + H2O (EC 1.1.98.6; RXN0-723)
   no enzyme is linked to this step in the database
2. H+ + H2O + dCTP => ammonium + dUTP (EC 3.5.4.13; DCTP-DEAM-RXN)
   no enzyme is linked to this step in the database
3. formate + UTP + H+ => dUTP + CO2 + H2O (EC 1.1.98.6; RXN0-724)
   no enzyme is linked to this step in the database
4. dUTP + H2O => H+ + dUMP + diphosphate (EC 3.6.1.23, 3.6.1.9; DUTP-PYROP-RXN)
   enzyme: dUTP diphosphatase, encoded by LOC104813208
   follows step 2
5. a 5,10-methylenetetrahydrofolate + dUMP => dTMP + a 7,8-dihydrofolate (EC 2.1.1.45; THYMIDYLATESYN-RXN)
   enzyme: thymidylate synthase, encoded by LOC104819616, LOC104824813, LOC104807303
6. ATP + dTMP => ADP + dTDP (EC 2.7.4.12, 2.7.4.13, 2.7.4.9; DTMPKI-RXN)
   enzyme: dTMP kinase, encoded by LOC104818858, LOC104820322, LOC104810770
7. ATP + dTDP => ADP + dTTP (EC 2.7.4.6; DTDPKIN-RXN)
   no enzyme is linked to this step in the database

Genes (7): LOC104813208, LOC104819616, LOC104824813, LOC104807303, LOC104818858, LOC104820322, LOC104810770
